L-homocysteine biosynthesis in Natronorubrum aibiense

Class: Amino-acid biosynthesis. Proteins placed by automatic annotation (unreviewed entries).

Sub-pathway: L-homocysteine from S-adenosyl-L-homocysteine
Step 1 of 1: adenosylhomocysteinase (EC 3.13.2.1). Genes: ahcY (GCU68_05585, A0A5P9P1R9)
  S-adenosyl-L-homocysteine + H2O = L-homocysteine + adenosine [RHEA:21708]
